Clusters of the STRING functional association network
Organism: Corchorus olitorius

Mixed, incl. S-adenosyl-L-methionine transport, and Etioplast envelope: COLO4_37865, COLO4_36626, COLO4_24620, COLO4_23729, COLO4_23728, COLO4_19495, COLO4_15469, COLO4_15152, COLO4_15148, COLO4_09227, COLO4_05721
Mixed, incl. S-adenosyl-L-methionine transport, and Regulation of triglyceride transport: COLO4_23729, COLO4_23728, COLO4_19495, COLO4_15469, COLO4_09227, COLO4_05721
Mixed, incl. Zinc finger, TRAF-type, and Chalcone isomerase like: COLO4_35296, COLO4_34173, COLO4_34172, COLO4_33757, COLO4_23513, COLO4_09084
Expansin, and Zn-cluster domain: COLO4_32426, COLO4_26100, COLO4_18523, COLO4_15377, COLO4_11206
Mixed, incl. Golgi transport complex, and Protein-only RNase P, C-terminal: COLO4_34839, COLO4_32767, COLO4_32524, COLO4_30865, COLO4_28903, COLO4_28551, COLO4_27946, COLO4_25335, COLO4_25041, COLO4_23761, COLO4_20872, COLO4_18988, COLO4_16436, COLO4_16435, COLO4_13974, COLO4_13691, COLO4_12200, COLO4_09277, COLO4_09279, COLO4_09226, COLO4_09225, COLO4_09150, COLO4_08988, COLO4_08300, COLO4_08225, COLO4_07498, COLO4_05210, COLO4_04900
Mixed, incl. Golgi transport complex, and Protein-only RNase P, C-terminal: COLO4_34839, COLO4_32767, COLO4_32524, COLO4_28903, COLO4_28551, COLO4_25335, COLO4_25041, COLO4_20872, COLO4_18988, COLO4_16436, COLO4_16435, COLO4_13974, COLO4_12200, COLO4_09277, COLO4_09279, COLO4_09226, COLO4_09225, COLO4_09150, COLO4_08300, COLO4_08225
Golgi transport complex, and Negative chemotaxis: COLO4_32524, COLO4_28903, COLO4_25041, COLO4_16436, COLO4_16435, COLO4_12200, COLO4_09277, COLO4_09225, COLO4_09150, COLO4_08300
Negative chemotaxis, and Complement Clr-like EGF domain: COLO4_32524, COLO4_12200, COLO4_09277, COLO4_09150, COLO4_08300
Protein-only RNase P, C-terminal, and Protein ENHANCED DISEASE RESISTANCE 2-like: COLO4_34839, COLO4_32767, COLO4_25335, COLO4_18988, COLO4_13974, COLO4_09279
Mixed, incl. Leucine-rich repeat, cysteine-containing subtype, and SANT domain: COLO4_37118, COLO4_36264, COLO4_35901, COLO4_35451, COLO4_34641, COLO4_34391, COLO4_34015, COLO4_33367, COLO4_33248, COLO4_33173, COLO4_33116, COLO4_32862, COLO4_32276, COLO4_31649, COLO4_31329, COLO4_31198, COLO4_30770, COLO4_30692, COLO4_30304, COLO4_29703, COLO4_29772, COLO4_29390, COLO4_28668, COLO4_27651, COLO4_27387, COLO4_27099, COLO4_26644, COLO4_26296, COLO4_24044, COLO4_22723, COLO4_22336, COLO4_22060, COLO4_21435, COLO4_20760, COLO4_20761, COLO4_20152, COLO4_19103, COLO4_18488, COLO4_18172, COLO4_17666, COLO4_14935, COLO4_14103, COLO4_12788, COLO4_12768, COLO4_11688, COLO4_11362, COLO4_10529, COLO4_09972, COLO4_09684, COLO4_09693, COLO4_09460, COLO4_08738, COLO4_07734, COLO4_07203, COLO4_07221, COLO4_06463, COLO4_04912, COLO4_03373
Mixed, incl. Leucine-rich repeat, cysteine-containing subtype, and SANT domain: COLO4_37118, COLO4_36264, COLO4_35901, COLO4_35451, COLO4_34641, COLO4_34391, COLO4_34015, COLO4_33367, COLO4_33248, COLO4_33116, COLO4_32862, COLO4_32276, COLO4_31649, COLO4_31329, COLO4_31198, COLO4_30770, COLO4_30304, COLO4_29703, COLO4_29772, COLO4_29390, COLO4_28668, COLO4_27651, COLO4_27387, COLO4_26644, COLO4_26296, COLO4_24044, COLO4_22723, COLO4_22336, COLO4_22060, COLO4_21435, COLO4_20760, COLO4_20761, COLO4_20152, COLO4_19103, COLO4_18488, COLO4_17666, COLO4_14935, COLO4_14103, COLO4_12768, COLO4_11688, COLO4_11362, COLO4_10529, COLO4_09972, COLO4_09684, COLO4_09693, COLO4_09460, COLO4_08738, COLO4_07734, COLO4_07203, COLO4_07221, COLO4_06463, COLO4_04912, COLO4_03373
Mixed, incl. SANT domain, and Leucine-rich repeat, cysteine-containing subtype: COLO4_37118, COLO4_36264, COLO4_35901, COLO4_35451, COLO4_34641, COLO4_34391, COLO4_34015, COLO4_33367, COLO4_33116, COLO4_32862, COLO4_32276, COLO4_31649, COLO4_31329, COLO4_31198, COLO4_30770, COLO4_30304, COLO4_29703, COLO4_29772, COLO4_29390, COLO4_28668, COLO4_27651, COLO4_27387, COLO4_26296, COLO4_24044, COLO4_22723, COLO4_22336, COLO4_22060, COLO4_21435, COLO4_20761, COLO4_20152, COLO4_19103, COLO4_18488, COLO4_14935, COLO4_14103, COLO4_12768, COLO4_11688, COLO4_11362, COLO4_10529, COLO4_09972, COLO4_09684, COLO4_09693, COLO4_09460, COLO4_07734, COLO4_07203, COLO4_07221, COLO4_06463, COLO4_04912, COLO4_03373
Mixed, incl. SANT domain, and Leucine-rich repeat, cysteine-containing subtype: COLO4_37118, COLO4_36264, COLO4_35901, COLO4_35451, COLO4_34641, COLO4_34391, COLO4_34015, COLO4_33367, COLO4_33116, COLO4_32276, COLO4_31649, COLO4_31329, COLO4_31198, COLO4_30770, COLO4_30304, COLO4_29390, COLO4_28668, COLO4_27651, COLO4_27387, COLO4_26296, COLO4_24044, COLO4_22723, COLO4_22336, COLO4_22060, COLO4_21435, COLO4_20761, COLO4_20152, COLO4_19103, COLO4_18488, COLO4_14935, COLO4_14103, COLO4_12768, COLO4_11688, COLO4_11362, COLO4_09972, COLO4_09684, COLO4_09693, COLO4_09460, COLO4_07734, COLO4_07203, COLO4_07221, COLO4_06463, COLO4_04912
Mixed, incl. SANT domain, and Leucine-rich repeat, cysteine-containing subtype: COLO4_37118, COLO4_36264, COLO4_35901, COLO4_35451, COLO4_34641, COLO4_34391, COLO4_34015, COLO4_33367, COLO4_33116, COLO4_32276, COLO4_31649, COLO4_31329, COLO4_31198, COLO4_30304, COLO4_29390, COLO4_28668, COLO4_27387, COLO4_26296, COLO4_24044, COLO4_22723, COLO4_22060, COLO4_20152, COLO4_19103, COLO4_18488, COLO4_14935, COLO4_14103, COLO4_12768, COLO4_11688, COLO4_11362, COLO4_09684, COLO4_09693, COLO4_07734, COLO4_07203, COLO4_07221, COLO4_06463, COLO4_04912
Mixed, incl. SANT domain, and Retromer complex: COLO4_37118, COLO4_35451, COLO4_34641, COLO4_34391, COLO4_34015, COLO4_33367, COLO4_33116, COLO4_32276, COLO4_31198, COLO4_30304, COLO4_29390, COLO4_28668, COLO4_26296, COLO4_24044, COLO4_22723, COLO4_22060, COLO4_20152, COLO4_19103, COLO4_18488, COLO4_14935, COLO4_14103, COLO4_12768, COLO4_11362, COLO4_09684, COLO4_09693, COLO4_07734, COLO4_07203, COLO4_07221, COLO4_06463, COLO4_04912
Mixed, incl. SANT domain, and Retromer complex: COLO4_37118, COLO4_34641, COLO4_34391, COLO4_34015, COLO4_33367, COLO4_33116, COLO4_30304, COLO4_29390, COLO4_28668, COLO4_26296, COLO4_24044, COLO4_22723, COLO4_22060, COLO4_19103, COLO4_18488, COLO4_14935, COLO4_14103, COLO4_12768, COLO4_11362, COLO4_09684, COLO4_09693, COLO4_07734, COLO4_07203, COLO4_06463, COLO4_04912
Mixed, incl. SANT domain, and Retromer complex: COLO4_37118, COLO4_34641, COLO4_34015, COLO4_33367, COLO4_33116, COLO4_30304, COLO4_26296, COLO4_24044, COLO4_22723, COLO4_19103, COLO4_18488, COLO4_14935, COLO4_12768, COLO4_11362, COLO4_09684, COLO4_09693, COLO4_07734, COLO4_07203, COLO4_06463, COLO4_04912
Mixed, incl. SANT domain, and Retromer complex: COLO4_37118, COLO4_34641, COLO4_34015, COLO4_30304, COLO4_26296, COLO4_24044, COLO4_22723, COLO4_19103, COLO4_18488, COLO4_14935, COLO4_12768, COLO4_09684, COLO4_09693, COLO4_07734, COLO4_04912
Mixed, incl. Transcription factor DIVARICATA-like, and Retromer complex: COLO4_34015, COLO4_30304, COLO4_26296, COLO4_24044, COLO4_19103, COLO4_12768, COLO4_09684, COLO4_09693, COLO4_07734, COLO4_04912
Retromer complex, and Cullin family protein binding: COLO4_24044, COLO4_09684, COLO4_09693, COLO4_07734, COLO4_04912
Leucine-rich repeat, cysteine-containing subtype: COLO4_33248, COLO4_26644, COLO4_20760, COLO4_17666, COLO4_08738
Single myb histone 1-6, and Cinnamic acid metabolic process: COLO4_33173, COLO4_30692, COLO4_27099, COLO4_18172, COLO4_12788
Mixed, incl. Alpha 1,4-glycosyltransferase domain, and TPR and ankyrin repeat-containing protein 1: COLO4_37343, COLO4_37235, COLO4_36569, COLO4_35527, COLO4_31512, COLO4_30993, COLO4_30336, COLO4_28751, COLO4_27518, COLO4_27036, COLO4_25943, COLO4_25109, COLO4_20840, COLO4_20229, COLO4_16967, COLO4_15708, COLO4_14557, COLO4_14559, COLO4_14560, COLO4_06378, COLO4_03550
Mixed, incl. Alpha 1,4-glycosyltransferase domain, and 3-5 exonuclease: COLO4_36569, COLO4_35527, COLO4_31512, COLO4_30993, COLO4_28751, COLO4_25943, COLO4_20229, COLO4_15708, COLO4_14557, COLO4_14559, COLO4_14560, COLO4_06378
Mixed, incl. Transcription factor RADIALIS-like, and Defense response to Gram-negative bacterium: COLO4_36569, COLO4_35527, COLO4_28751, COLO4_25943, COLO4_15708
Alpha 1,4-glycosyltransferase domain: COLO4_31512, COLO4_30993, COLO4_14557, COLO4_14559, COLO4_14560
Receptor serine/threonine kinase binding, and Serine/threonine phosphatases, family 2C, catalytic domain: COLO4_27405, COLO4_26126, COLO4_21788, COLO4_17075, COLO4_05833
Mixed, incl. Protein localization to cytoskeleton, and Reticulon: COLO4_37343, COLO4_37235, COLO4_27036, COLO4_25109, COLO4_20840
Mixed, incl. Glutamine family amino acid biosynthetic process, and Lysine biosynthesis: COLO4_38556, COLO4_37568, COLO4_37306, COLO4_37106, COLO4_36597, COLO4_36598, COLO4_35249, COLO4_33881, COLO4_33549, COLO4_33139, COLO4_32702, COLO4_32391, COLO4_31038, COLO4_30736, COLO4_30609, COLO4_30608, COLO4_28080, COLO4_27873, COLO4_27642, COLO4_27551, COLO4_26904, COLO4_25976, COLO4_25521, COLO4_24975, COLO4_24641, COLO4_24608, COLO4_23830, COLO4_22349, COLO4_21980, COLO4_21749, COLO4_21622, COLO4_21183, COLO4_19774, COLO4_19191, COLO4_18373, MED20, COLO4_18083, COLO4_17825, COLO4_15466, COLO4_14869, COLO4_14726, COLO4_14419, COLO4_13596, COLO4_13418, COLO4_13364, COLO4_12209, COLO4_11832, COLO4_11726, COLO4_11585, COLO4_11551, COLO4_08076, COLO4_05233, COLO4_05207, COLO4_04500, COLO4_03846, COLO4_03428, COLO4_02568, COLO4_02329, COLO4_00988, COLO4_00531
Glutamine family amino acid biosynthetic process, and Glutamine family amino acid catabolic process: COLO4_38556, COLO4_37568, COLO4_37306, COLO4_37106, COLO4_36597, COLO4_36598, COLO4_33549, COLO4_32702, COLO4_32391, COLO4_31038, COLO4_30736, COLO4_30609, COLO4_30608, COLO4_27873, COLO4_27551, COLO4_26904, COLO4_25521, COLO4_24975, COLO4_22349, COLO4_21980, COLO4_21622, COLO4_21183, COLO4_19774, COLO4_18083, COLO4_14726, COLO4_13596, COLO4_13418, COLO4_11551, COLO4_08076, COLO4_03428, COLO4_02568, COLO4_00988
Glutamate metabolic process, and Glutamine biosynthetic process: COLO4_38556, COLO4_37568, COLO4_37306, COLO4_37106, COLO4_36597, COLO4_36598, COLO4_33549, COLO4_32702, COLO4_32391, COLO4_31038, COLO4_30736, COLO4_30609, COLO4_30608, COLO4_27551, COLO4_26904, COLO4_25521, COLO4_24975, COLO4_22349, COLO4_21980, COLO4_21622, COLO4_21183, COLO4_19774, COLO4_18083, COLO4_14726, COLO4_13596, COLO4_03428, COLO4_02568
Glutamate and glutamine metabolism, and Glutamate synthase activity: COLO4_38556, COLO4_37568, COLO4_37306, COLO4_37106, COLO4_36597, COLO4_36598, COLO4_33549, COLO4_32702, COLO4_31038, COLO4_30609, COLO4_30608, COLO4_26904, COLO4_25521, COLO4_24975, COLO4_22349, COLO4_21980, COLO4_21622, COLO4_19774, COLO4_14726, COLO4_13596, COLO4_03428, COLO4_02568
Oxidoreductase activity, acting on the CH-NH2 group of donors, NAD or NADP as acceptor, and Glutamine synthetase, catalytic domain: COLO4_37568, COLO4_37306, COLO4_37106, COLO4_36598, COLO4_32702, COLO4_30608, COLO4_26904, COLO4_13596, COLO4_03428, COLO4_02568
Oxidoreductase activity, acting on the CH-NH2 group of donors, NAD or NADP as acceptor: COLO4_37106, COLO4_36598, COLO4_30608, COLO4_13596, COLO4_02568
Proline metabolic process: COLO4_31038, COLO4_25521, COLO4_24975, COLO4_22349, COLO4_14726
Choline catabolism, and Uracil catabolic process: COLO4_32391, COLO4_30736, COLO4_27551, COLO4_21183, COLO4_18083
Lysine biosynthesis, and Arginine metabolic process: COLO4_35249, COLO4_33881, COLO4_33139, COLO4_28080, COLO4_27642, COLO4_25976, COLO4_24641, COLO4_24608, COLO4_23830, COLO4_21749, COLO4_19191, COLO4_18373, COLO4_17825, COLO4_15466, COLO4_14869, COLO4_14419, COLO4_13364, COLO4_12209, COLO4_11832, COLO4_11726, COLO4_11585, COLO4_05233, COLO4_05207, COLO4_04500, COLO4_03846, COLO4_02329, COLO4_00531
Mixed, incl. Arginine metabolic process, and Aminoacylase activity: COLO4_35249, COLO4_33881, COLO4_33139, COLO4_28080, COLO4_25976, COLO4_24641, COLO4_24608, COLO4_21749, COLO4_17825, COLO4_15466, COLO4_14869, COLO4_14419, COLO4_12209, COLO4_11832, COLO4_11726, COLO4_11585, COLO4_03846
Arginine metabolic process, and Aminoacylase activity: COLO4_35249, COLO4_28080, COLO4_24641, COLO4_24608, COLO4_21749, COLO4_15466, COLO4_14419, COLO4_12209, COLO4_11832, COLO4_11726, COLO4_11585, COLO4_03846
Urea cycle: COLO4_35249, COLO4_28080, COLO4_15466, COLO4_11832, COLO4_11726
